Glycosaminoglycan biosynthesis - heparan sulfate / heparin - Natator depressus (flatback sea turtle)
KEGG pathway nds00534
Organism: Natator depressus (flatback sea turtle) (Eukaryotes > Animals > Reptiles > Testudines)
The steps and any description are KEGG's general ones. This genome's genes are matched to them by orthology.
Only part of this genome's gene assignments is listed here.
Class: Metabolism > Glycan biosynthesis and metabolism

[Glycosaminoglycan biosynthesis, heparan sulfate backbone (module M00059, complete in this genome)]
1) (Gal)2 (GlcA)1 (Xyl)1 (Ser)1 => (Gal)2 (GlcA)1 (GlcNAc)1 (Xyl)1 (Ser)1. UDP-N-acetyl-D-glucosamine + G00157 <=> UDP + G00162 (R05930, EC 2.4.1.223). Catalysed by alpha-1,4-N-acetylglucosaminyltransferase EXTL2: EXTL2 (141992885).
2) (Gal)2 (GlcA)1 (GlcNAc)1 (Xyl)1 (Ser)1 => (Gal)2 (GlcA)2 (GlcNAc)1 (Xyl)1 (Ser)1. UDP-D-glucuronate + G00162 <=> UDP + G00163 (R05935, EC 2.4.1.225). Catalysed by glucuronyl/N-acetylglucosaminyl transferase EXT1: EXTL1 (141974591), EXT1 (141982144), 141984047; glucuronyl/N-acetylglucosaminyl transferase EXT2: EXT2 (141989068).
3) (Gal)2 (GlcA)2 (GlcNAc)1 (Xyl)1 (Ser)1 => (Gal)2 (GlcA)2 (GlcNAc)2 (Xyl)1 (Ser)1. Reaction R05936.

[Glycosaminoglycan biosynthesis, linkage tetrasaccharide (module M00057, partly present)]
1) [Protein]-L-serine => (Xyl)1 (Ser)1. UDP-D-xylose + [Protein]-L-serine <=> UDP + G00154 (R05925, EC 2.4.2.26). Catalysed by protein xylosyltransferase: XYLT1 (141994898), XYLT2 (141998678).
2) (Xyl)1 (Ser)1 => (Gal)1 (Xyl)1 (Ser)1. UDP-D-galactose + G00154 <=> UDP + G00155 (R05926, EC 2.4.1.133). Catalysed by xylosylprotein 4-beta-galactosyltransferase: B4GALT7 (141992700).
3) (Gal)1 (Xyl)1 (Ser)1 => (Gal)2 (Xyl)1 (Ser)1. Reaction R05927.
4) (Gal)2 (Xyl)1 (Ser)1 => (Gal)2 (GlcA)1 (Xyl)1 (Ser)1. Reaction R05928.

[Further reactions]
* G00164 + UDP-D-glucuronate <=> G00165 + UDP (R10138, EC 2.4.1.225). Catalysed by glucuronyl/N-acetylglucosaminyl transferase EXT1: EXTL1, EXT1, 141984047; glucuronyl/N-acetylglucosaminyl transferase EXT2: EXT2.
* G00165 + UDP-N-acetyl-D-glucosamine <=> G13062 + UDP (R10139, EC 2.4.1.224). Catalysed by glucuronyl/N-acetylglucosaminyl transferase EXT1: EXTL1, EXT1, 141984047; glucuronyl/N-acetylglucosaminyl transferase EXT2: EXT2.

[Other genes on the map]
* GLCE (141995426): heparosan-N-sulfate-glucuronate 5-epimerase [K01793; EC 5.1.3.17]
* NDST1 (141991892): heparan sulfate N-deacetylase/N-sulfotransferase NDST1 [K02576; EC 3.5.1.-, 2.8.2.8]
* NDST2 (141990812): heparan sulfate N-deacetylase/N-sulfotransferase NDST2 [K02577; EC 3.5.1.-, 2.8.2.8]
* 141986359: heparan sulfate N-deacetylase/N-sulfotransferase NDST3 [K02578; EC 3.5.1.-, 2.8.2.8]
* 141986356: heparan sulfate N-deacetylase/N-sulfotransferase NDST4 [K02579; EC 3.5.1.-, 2.8.2.8]
* HS3ST2 (141994684): [heparan sulfate]-glucosamine 3-sulfotransferase 2 [K07808; EC 2.8.2.29]
* HS6ST2 (141993273): heparan sulfate 6-O-sulfotransferase HS6ST2 [K08102; EC 2.8.2.-]
* HS6ST3 (141993286): heparan sulfate 6-O-sulfotransferase HS6ST3 [K08103; EC 2.8.2.-]

[Modules complete in this genome]
* Glycosaminoglycan biosynthesis, heparan sulfate backbone (M00059)
